Amine and polyamine biosynthesis

Organism: Triticum turgidum
Source: Plant Reactome R-TTU-5096066; GO: amine biosynthetic process (GO:0009309)

Inferred computationally, by protein orthology, from the curated rice pathway; names of forms and residue numbers follow that pathway's proteins.

Parent pathway: Metabolism and regulation
Contains the pathways:
- Putrescine biosynthesis I
- Putrescine biosynthesis II
- Spermine biosynthesis
- Spermidine biosynthesis
- Allantoin degradation

Genes (sub-pathways included) (29): TRITD0Uv1G003780, TRITD0Uv1G133200, TRITD2Av1G111870, TRITD2Av1G200840, TRITD2Av1G214040, TRITD2Bv1G111660, TRITD2Bv1G164400, TRITD2Bv1G176960, TRITD2Bv1G257110, TRITD3Av1G030990, TRITD3Av1G176860, TRITD3Bv1G014150, TRITD3Bv1G037240, TRITD3Bv1G158210, TRITD4Av1G243920, TRITD5Av1G009760, TRITD5Av1G028080, TRITD5Bv1G007820, TRITD5Bv1G028220, TRITD6Av1G138780, TRITD6Bv1G130220, TRITD7Av1G017940, TRITD7Av1G107660, TRITD7Av1G187900, TRITD7Av1G253670, TRITD7Bv1G080620, TRITD7Bv1G080680, TRITD7Bv1G133100, TRITD7Bv1G202750